Pathway: Oxidative phosphorylation - Vibrio coralliilyticus RE98
KEGG pathway vcy00190
Organism: Vibrio coralliilyticus RE98 (Prokaryotes > Bacteria > other Gammaproteobacteria > Vibrio)
Derived from the reference map by orthology, which does not show that the pathway is active here.
Class: Metabolism > Energy metabolism

Reactions
Succinate + Quinone => Fumarate + Hydroquinone. Quinone + Succinate <=> Hydroquinone + Fumarate (R02164, EC 1.3.5.1). Catalysed by succinate dehydrogenase flavoprotein subunit: sdhA (IX92_03210); succinate dehydrogenase iron-sulfur subunit: sdhB (IX92_03215); succinate dehydrogenase membrane anchor subunit: sdhD (IX92_03205); succinate dehydrogenase flavoprotein subunit: IX92_15050; succinate dehydrogenase iron-sulfur subunit: IX92_15055; succinate dehydrogenase subunit D: IX92_15065.
Ubiquinone + NADH + H+ => Ubiquinol + NAD+. Ubiquinone + NADH + H+ + 4 H+ <=> Ubiquinol + NAD+ + 4 H+ (R11945, EC 7.1.1.2). Catalysed by NAD(P)H-quinone oxidoreductase subunit 4L: IX92_21680.

Other genes on the map
IX92_07365: cbb3-type cytochrome c oxidase subunit I [K00404; EC 7.1.1.9]
IX92_07375: cytochrome C oxidase [K00407]
IX92_12390: ubiquinol-cytochrome C reductase [K00411; EC 7.1.1.8]
IX92_09860: membrane protein [K00424; EC 7.1.1.7]
IX92_09870: cytochrome d terminal oxidase subunit 1 [K00425; EC 7.1.1.7]
IX92_18215: cytochrome D ubiquinol oxidase subunit I [K00425; EC 7.1.1.7]
IX92_09865: cytochrome d ubiquinol oxidase subunit 2 [K00426; EC 7.1.1.7]
IX92_18210: ubiquinol oxidase subunit II [K00426; EC 7.1.1.7]
IX92_02630: polyphosphate kinase [K00937; EC 2.7.4.1]
IX92_13615: inorganic pyrophosphatase [K01507; EC 3.6.1.1]
IX92_00040: ATP F0F1 synthase subunit B [K02109]
IX92_00035: ATP synthase F0F1 subunit C [K02110]
IX92_00050: ATP F0F1 synthase subunit alpha [K02111; EC 7.1.2.2, 7.2.2.1]
IX92_00060: ATP synthase F0F1 subunit beta [K02112; EC 7.1.2.2, 7.2.2.1]
atpC (IX92_00065): F-type H+-transporting ATPase subunit epsilon [K02114]
IX92_16390: protoheme IX farnesyltransferase [K02257; EC 2.5.1.141]
IX92_23160: protoheme IX farnesyltransferase [K02257; EC 2.5.1.141]
IX92_23165: cytochrome B561 [K02259; EC 1.17.99.9]
IX92_23195: cytochrome oxidase subunit I [K02274; EC 7.1.1.9]
IX92_23200: cytochrome B559 subunit alpha [K02275; EC 7.1.1.9]
IX92_23185: MFS transporter [K02276; EC 7.1.1.9]
IX92_16370: cytochrome O ubiquinol oxidase [K02297; EC 7.1.1.3]
IX92_16375: cytochrome o ubiquinol oxidase subunit I [K02298; EC 7.1.1.3]
IX92_04865: NADH dehydrogenase [K03885; EC 1.6.5.9]
IX92_09485: inorganic pyrophosphatase [K15986; EC 3.6.1.1]
IX92_02655: polyphosphate kinase [K22468; EC 2.7.4.34]

Modules complete in this genome
Cytochrome c oxidase, cbb3-type (M00156)
Cytochrome bd ubiquinol oxidase (M00153)
Succinate dehydrogenase, prokaryotes (M00149)
Cytochrome bc1 complex respiratory unit (M00151)
Cytochrome c oxidase, prokaryotes (M00155)
F-type ATPase, prokaryotes and chloroplasts (M00157)
